L-methionine biosynthesis via de novo pathway in Sphingomonas endophytica

Class: Amino-acid biosynthesis. Proteins placed by automatic annotation (unreviewed entries).

Sub-pathway: L-homocysteine from O-succinyl-L-homoserine
Step 1 of 1. Genes: metZ (NS334_06710, A0A147I5S5)
  O-succinyl-L-homoserine + hydrogen sulfide = L-homocysteine + succinate [RHEA:27826]

Sub-pathway: L-homoserine from L-aspartate
Step 1 of 3: aspartate kinase (EC 2.7.2.4). Genes: NS334_05915 (A0A147I5V3)
  L-aspartate + ATP = 4-phospho-L-aspartate + ADP [RHEA:23776]
Step 2 of 3: aspartate-semialdehyde dehydrogenase (EC 1.2.1.11). Genes: asd (NS334_11550, A0A147I0C3)
  L-aspartate 4-semialdehyde + phosphate + NADP(+) = 4-phospho-L-aspartate + NADPH + H(+) [RHEA:24284]

Sub-pathway: L-methionine from L-homocysteine (MetH route)
Step 1 of 1: methionine synthase (EC 2.1.1.13). Genes: NS334_10960 (A0A147I0U3)
  (6S)-5-methyl-5,6,7,8-tetrahydrofolate + L-homocysteine = (6S)-5,6,7,8-tetrahydrofolate + L-methionine [RHEA:11172]

Sub-pathway: O-acetyl-L-homoserine from L-homoserine
Step 1 of 1: homoserine O-acetyltransferase (EC 2.3.1.31). Genes: metX (NS334_02460, A0A147I8R0)
  L-homoserine + acetyl-CoA = O-acetyl-L-homoserine + CoA [RHEA:13701]

Not placed at a step:
Other members. Genes: NS334_05665 (A0A147I667)
